# Protein biosynthesis > ribosome biogenesis > large ribosomal subunit (LSU) > LSU processome > 60S ribosomal subunit cytoplasmic maturation > maturation factor (Sdo1)

Organism: Tripterygium wilfordii
Source: MapMan bin assignment (PLAZA 5.0)

Genes assigned to this bin (2):
- TWI32G0322
- TWI60G0144

Identifier: 17.1.2.2.3.5
Parent bin: Protein biosynthesis > ribosome biogenesis > large ribosomal subunit (LSU) > LSU processome > 60S ribosomal subunit cytoplasmic maturation
